One subsystem of EMBL GEMs Luteipulveratus mongoliensis MN07 A0370, a genome-scale metabolic model of Luteipulveratus mongoliensis MN07 A0370: 3 reactions and 3 genes.
The model file names no subsystems; reactions are grouped by the subsystem or pathway that their identifiers have in BiGG, VMH, KEGG or MetaCyc, so a group may be only a fragment of its pathway.

1. Acetoin dehydrogenase, EC 1.1.1.303
   NAD+ + R Acetoin => H+ + NADH + Diacetyl  (cytosol)
   Genes: WP_052597544.1

2. Acetoin dehydrogenase
   NADP+ + R Acetoin => H+ + NADPH + Diacetyl  (cytosol)
   Genes: WP_052597544.1

3. HCO3 equilibration reaction, EC 4.2.1.1
   CO2 + H2O <=> H+ + Bicarbonate  (cytosol)
   Genes: WP_052591923.1 or WP_052594643.1 (can also be spontaneous)

Genes: WP_052597544.1, WP_052591923.1, WP_052594643.1

Subsystem: Butanoate metabolism